One subsystem of 2775496.3 (emmamglass/ProbioticsAndWomensHealth), a genome-scale metabolic model of Mycobacterium senriense: 8 reactions and 22 genes.
The model file names no subsystems; reactions are grouped by the subsystem or pathway that their identifiers have in BiGG, VMH, KEGG or MetaCyc, so a group may be only a fragment of its pathway.
Identifiers like mjl:Mjls_3772 are KEGG genes, often of other species, which seem to stand in for this genome's matching genes.

- UDP-glucose ⇌ UDP-galactose in the cytosol. 4-epimerase (EC 5.1.3.2), encoded by mjl:Mjls_3772 or hah:Halar_1616 or fsu:Fisuc_0052 or bcet:V910_101259 or halu:HUG12_21325 or kfl:Kfla_2495 or mit:OCO_24970 or ppro:PPC_3008 or mit:OCO_04320 or erf:FIU90_05980 or mpa:MAP_2967c or psp:PSPPH_4519 or azt:TSH58p_02860 or mmal:CKJ54_21600.
- D-Galactose 1-phosphate + UDP-glucose ⇌ UDP-galactose + Glucose-1-phosphate in the cytosol. UDPglucose:alpha-D-galactose-1-phosphate uridylyltransferase (EC 2.7.7.12), encoded by mchi:AN480_23155.
- UDP-galactose ⇌ UDP-D-galacto-1,4-furanose in the cytosol. UDP-D-galactopyranose furanomutase (EC 5.4.99.9), encoded by mmal:CKJ54_00995.
- Sucrose + H2O ⇌ D-Fructose + ALPHA-D-GLUCOSE in the cytosol. Sucrose Alpha-Glucohydrolase (EC 3.2.1.10, 3.2.1.20, 3.2.1.26), encoded by dco:SAMEA4475696_1400 or mshg:MSG_03477.
- Dulcose + NAD ⇌ D-Tagatose + NADH + H+ in the cytosol. Galactitol:NAD+ 2-oxidoreductase (EC 1.1.1.16), encoded by malu:KU6B_04600.
- D-Tagatose 6-phosphate + ATP ⇌ D-Tagatose 1,6-biphosphate + ADP + H+ in the cytosol. ATP:D-tagatose-6-phosphate 1-phosphotransferase (EC 2.7.1.11, 2.7.1.144, 2.7.1.56), encoded by mpa:MAP_3044c.
- Galactose + ATP ⇌ ADP + H+ + D-Galactose 1-phosphate in the cytosol. ATP:D-galactose 1-phosphotransferase (EC 2.7.1.6), encoded by mit:OCO_44460.
- D-Chondrosamine + Protein N-pros-phosphohistidine ⇌ D-Galactosamine 6-phosphate + Protein histidine in the cytosol. Protein-N(Pai)-Phosphohistidine:D-Galactosamine N(Pai)-Phosphotransferase (EC 2.7.1.69), encoded by ppe:PEPE_0171.

Genes: mjl:Mjls_3772, hah:Halar_1616, fsu:Fisuc_0052, bcet:V910_101259, halu:HUG12_21325, kfl:Kfla_2495, mit:OCO_24970, ppro:PPC_3008, mit:OCO_04320, erf:FIU90_05980, mpa:MAP_2967c, psp:PSPPH_4519, azt:TSH58p_02860, mmal:CKJ54_21600, dco:SAMEA4475696_1400, mshg:MSG_03477, mchi:AN480_23155, mmal:CKJ54_00995, malu:KU6B_04600, mpa:MAP_3044c, mit:OCO_44460, ppe:PEPE_0171

Subsystem: Galactose metabolism